A6KAH3
Organism: Rattus norvegicus (translated from human by orthology)
Evidence: text mining, prediction, high-throughput screens or automatic expansion of pathway diagrams; not curated as such by hand
Identifier: A6KAH3

Text-mined or predicted regulation:
1. Transcription factors without a cited paper, each regulates transcription of A6KAH3: Tp53 [PAZAR, DoRothEA confidence D]